Organism: Hymenolepis diminuta. Proteins placed by automatic annotation (unreviewed entries).

Member: aldose 1-epimerase (EC 5.1.3.3). Genes: WMSIL1_LOCUS6603 (A0A0R3SG43)
  alpha-D-glucose = beta-D-glucose [RHEA:10264]
  alpha-D-galactose = beta-D-galactose [RHEA:28675]
Member: UDP-glucose--hexose-1-phosphate uridylyltransferase (EC 2.7.7.12). Genes: WMSIL1_LOCUS9198 (A0A564YSC4)
  alpha-D-galactose 1-phosphate + UDP-alpha-D-glucose = alpha-D-glucose 1-phosphate + UDP-alpha-D-galactose [RHEA:13989]
Member: UDP-glucose 4-epimerase (EC 5.1.3.2); UDP-N-acetylglucosamine 4-epimerase (EC 5.1.3.7). Genes: WMSIL1_LOCUS14825 (A0A564ZF17)
  UDP-alpha-D-glucose = UDP-alpha-D-galactose [RHEA:22168]
  UDP-N-acetyl-alpha-D-glucosamine = UDP-N-acetyl-alpha-D-galactosamine [RHEA:20517]

Pathway: galactose metabolism (carbohydrate metabolism) in Hymenolepis diminuta.
